Thiamine diphosphate biosynthesis in Natronincola peptidivorans

Class: Cofactor biosynthesis. Proteins placed by automatic annotation (unreviewed entries).

Sub-pathway: 4-methyl-5-(2-phosphoethyl)-thiazole from 5-(2-hydroxyethyl)-4-methylthiazole
Step 1 of 1: hydroxyethylthiazole kinase (EC 2.7.1.50). Genes: thiM (SAMN05660297_00045, A0A1H9Y5I2)
  5-(2-hydroxyethyl)-4-methylthiazole + ATP = 4-methyl-5-(2-phosphooxyethyl)-thiazole + ADP + H(+) [RHEA:24212]

Sub-pathway: thiamine phosphate from 4-amino-2-methyl-5-diphosphomethylpyrimidine and 4-methyl-5-(2-phosphoethyl)-thiazole
Step 1 of 1: thiamine phosphate synthase (EC 2.5.1.3). Genes: thiE (SAMN05660297_00044, A0A1H9Y6Q6)
  2-(2-carboxy-4-methylthiazol-5-yl)ethyl phosphate + 4-amino-2-methyl-5-(diphosphooxymethyl)pyrimidine + 2 H(+) = thiamine phosphate + CO2 + diphosphate [RHEA:47848]
  4-methyl-5-(2-phosphooxyethyl)-thiazole + 4-amino-2-methyl-5-(diphosphooxymethyl)pyrimidine + H(+) = thiamine phosphate + diphosphate [RHEA:22328]
  2-[(2R,5Z)-2-carboxy-4-methylthiazol-5(2H)-ylidene]ethyl phosphate + 4-amino-2-methyl-5-(diphosphooxymethyl)pyrimidine + 2 H(+) = thiamine phosphate + CO2 + diphosphate [RHEA:47844]

Not placed at a step:
Member: tRNA uracil 4-sulfurtransferase (EC 2.8.1.4). Genes: thiI (SAMN05660297_00539, A0A1H9Z406)
  [ThiI sulfur-carrier protein]-S-sulfanyl-L-cysteine + a uridine in tRNA + 2 reduced [2Fe-2S]-[ferredoxin] + ATP + H(+) = [ThiI sulfur-carrier protein]-L-cysteine + a 4-thiouridine in tRNA + 2 oxidized [2Fe-2S]-[ferredoxin] + AMP + diphosphate [RHEA:24176]
  [ThiS sulfur-carrier protein]-C-terminal Gly-Gly-AMP + S-sulfanyl-L-cysteinyl-[cysteine desulfurase] + AH2 = [ThiS sulfur-carrier protein]-C-terminal-Gly-aminoethanethioate + L-cysteinyl-[cysteine desulfurase] + A + AMP + 2 H(+) [RHEA:43340]
